Pathway: Integrated stress response (ISR) signaling pathway - Sulfitobacter pontiacus
KEGG pathway spot04156
Organism: Sulfitobacter pontiacus (Prokaryotes > Bacteria > Alphaproteobacteria > Sulfitobacter)
Genes are placed on KEGG's reference pathway by orthology. The organism may not use every step.
Only part of this genome's gene assignments is listed here.
Class: Cellular Processes > Cell growth and death

## Genes
dnaK (G6548_01595): molecular chaperone DnaK [K04043]
groL (G6548_13180): chaperonin GroEL [K04077; EC 5.6.1.7]
G6548_13310: gamma-glutamylcyclotransferase [K07232; EC 4.3.2.7]
